Organism: Gluconacetobacter diazotrophicus PA1 5. Proteins placed by automatic annotation (unreviewed entries).

Sub-pathway: 7,8-dihydroneopterin triphosphate from GTP
Step 1 of 1: GTP cyclohydrolase I (EC 3.5.4.16). Genes: folE (GDI0778, A9HAP7)
  GTP + H2O = 7,8-dihydroneopterin 3'-triphosphate + formate + H(+) [RHEA:17473]

Pathway: 7,8-dihydroneopterin triphosphate biosynthesis (cofactor biosynthesis) in Gluconacetobacter diazotrophicus PA1 5.
